Menaquinone biosynthesis in Chitinivibrio alkaliphilus ACht1

Class: Quinol/quinone metabolism. Proteins placed by automatic annotation (unreviewed entries).

Other members. Genes: CALK_1168 (U7D607)
